Methylglyoxal Metabolism in Devosia lucknowensis L15
Subsystem of EMBL GEMs Devosia lucknowensis L15, a genome-scale metabolic model of Devosia lucknowensis L15. It holds 6 reactions and 8 genes.
The model file names no subsystems; reactions are grouped by the subsystem or pathway that their identifiers have in BiGG, VMH, KEGG or MetaCyc, so a group may be only a fragment of its pathway.

1. Lacaldehyde reductase (R-propane-1,2-diol forming), EC 1.1.1.77
   H+ + D-Lactaldehyde + Nicotinamide adenine dinucleotide - reduced <=> (R)-Propane-1,2-diol + Nicotinamide adenine dinucleotide  (cytosol)
   Genes: WP_086469972.1

2. Methylglyoxal synthase, EC 4.2.3.3
   Dihydroxyacetone phosphate => Methylglyoxal + Phosphate  (cytosol)
   Genes: WP_086470340.1 or WP_086471837.1 (can also be spontaneous)

3. Aldose reductase (methylglyoxal), EC 1.1.1.-
   H+ + Methylglyoxal + Nicotinamide adenine dinucleotide phosphate - reduced => Acetol + Nicotinamide adenine dinucleotide phosphate  (cytosol)
   Genes: WP_086469621.1 or WP_086471285.1

4. L-Lactaldehyde:NADP+ 1-oxidoreductase, EC 1.2.1.49
   H+ + Methylglyoxal + Nicotinamide adenine dinucleotide phosphate - reduced => L-Lactaldehyde + Nicotinamide adenine dinucleotide phosphate  (cytosol)
   Genes: WP_086471725.1

5. Lactoylglutathione lyase, EC 4.4.1.5
   Reduced glutathione + Methylglyoxal => (R)-S-Lactoylglutathione  (cytosol)
   Genes: WP_086469226.1

6. Hydroxyacylglutathione hydrolase, EC 3.1.2.6
   H2O + (R)-S-Lactoylglutathione => Reduced glutathione + H+ + D-Lactate  (cytosol)
   Genes: WP_086471134.1

Genes: WP_086469621.1, WP_086471285.1, WP_086471134.1, WP_086471725.1, WP_086469972.1, WP_086469226.1, WP_086470340.1, WP_086471837.1